Organism: Metamycoplasma hominis ATCC 23114. Proteins placed by automatic annotation (unreviewed entries).

Member: glycine hydroxymethyltransferase (EC 2.1.2.1). Genes: glyA (MHO_4650, D1J8Q3)
  (6R)-5,10-methylene-5,6,7,8-tetrahydrofolate + glycine + H2O = (6S)-5,6,7,8-tetrahydrofolate + L-serine [RHEA:15481]
Member: methylenetetrahydrofolate dehydrogenase (NADP(+)) (EC 1.5.1.5); methenyltetrahydrofolate cyclohydrolase (EC 3.5.4.9). Genes: folD (MHO_1920, D1J7X9)
  (6R)-5,10-methylene-5,6,7,8-tetrahydrofolate + NADP(+) = (6R)-5,10-methenyltetrahydrofolate + NADPH [RHEA:22812]
  (6R)-5,10-methenyltetrahydrofolate + H2O = (6R)-10-formyltetrahydrofolate + H(+) [RHEA:23700]

Pathway: tetrahydrofolate interconversion (one-carbon metabolism) in Metamycoplasma hominis ATCC 23114.
